Proteasomal Pup-dependent pathway in Aeromicrobium camelliae

Class: Protein degradation. Proteins placed by automatic annotation (unreviewed entries).

Other members. Genes: pup (EHW97_09075, A0A3N6WJB4), prcB (EHW97_09070, A0A3N6X0J8), pafA (EHW97_09050, A0A3N6X1V9), prcA (EHW97_09065, A0A3N6YCW0)
